Selenocompound metabolism in unclassified Succinivibrionaceae (metagenomic species pangenome msp_1151)
Subsystem of Gut microbiome atlas model msp_1151, a genome-scale metabolic model of unclassified Succinivibrionaceae (metagenomic species pangenome msp_1151). It holds 3 reactions.
The model file names no subsystems; reactions are grouped by the subsystem or pathway that their identifiers have in BiGG, VMH, KEGG or MetaCyc, so a group may be only a fragment of its pathway.

1. Selenomethionine methanethiol-lyase (deaminating) (rxn03263), EC 4.4.1.11
   H2O + Selenomethionine <-> NH3 + 2-Oxobutyrate + Methaneselenol  (cytosol)

2. Selenocystathionine L-homocysteine-lyase (deaminating) (rxn03379), EC 4.4.1.8
   H2O + Selenocystathionine -> NH3 + Pyruvate + Selenohomocysteine  (cytosol)

3. Hydrogen selenide:NADP+ oxidoreductase (rxn11571), EC 1.8.1.-
   3 NADPH + 3 H+ + Selenite -> 3 H2O + 3 NADP + Selenide  (cytosol)